Intracellular auxin transport

Organism: Prunus persica
Source: Plant Reactome R-PPE-8868949; GO: obsolete auxin homeostasis (GO:0010252)

Inferred computationally, by protein orthology, from the curated rice pathway; names of forms and residue numbers follow that pathway's proteins.

Part of: Auxin transport

Steps (the source gives no order):

1. PIN LIKES mediated auxin transport from endoplasmic reticulum to cytosol
Inputs: IAA [endoplasmic reticulum lumen]
Outputs: IAA [cytosol]
Enzyme or catalyst: PILS homolog auxin transporter [endoplasmic reticulum membrane], auxin transmembrane transporter activity
Where:
  IAA = indole-3-acetic acid
  PILS homolog auxin transporter = any of Homologues of PILS1, Homologues of PILS2, LOC18772263, LOC18770266
  Homologues of PILS1 = any of LOC18778075, LOC18776061, LOC18777904
  Homologues of PILS2 = any of LOC18782492, LOC18788337

2. IAA transport from vacuolar lumen to cytoplasm: WAT1 mediated
Inputs: IAA [plant-type vacuole lumen]
Outputs: IAA [cytosol]
Enzyme or catalyst: LOC18792180 [plant-type vacuole membrane], auxin transmembrane transporter activity

Participating genes (8): LOC18770266, LOC18772263, LOC18776061, LOC18777904, LOC18778075, LOC18782492, LOC18788337, LOC18792180